NAD(+) biosynthesis in Pseudoluteimonas lycopersici

Class: Cofactor biosynthesis. Proteins placed by automatic annotation (unreviewed entries).

Sub-pathway: quinolinate from L-kynurenine
Step 1 of 3: kynurenine 3-monooxygenase (EC 1.14.13.9). Genes: kmo (FNZ56_02520, A0A516V2S2)
  L-kynurenine + NADPH + O2 + H(+) = 3-hydroxy-L-kynurenine + NADP(+) + H2O [RHEA:20545]
Step 2 of 3: kynureninase (EC 3.7.1.3). Genes: kynU (FNZ56_02525, A0A516V2S4)
  3-hydroxy-L-kynurenine + H2O = 3-hydroxyanthranilate + L-alanine + H(+) [RHEA:25143]
  L-kynurenine + H2O = anthranilate + L-alanine + H(+) [RHEA:16813]
Step 3 of 3: 3-hydroxyanthranilate 3,4-dioxygenase (EC 1.13.11.6). Genes: nbaC (FNZ56_02545, A0A516V2T7)
  3-hydroxyanthranilate + O2 = (2Z,4Z)-2-amino-3-carboxymuconate 6-semialdehyde [RHEA:17953]

Sub-pathway: nicotinate D-ribonucleotide from quinolinate
Step 1 of 1: nicotinate-nucleotide diphosphorylase (carboxylating) (EC 2.4.2.19). Genes: nadC (FNZ56_05805, A0A516V4L2)
  nicotinate beta-D-ribonucleotide + CO2 + diphosphate = quinolinate + 5-phospho-alpha-D-ribose 1-diphosphate + 2 H(+) [RHEA:12733]

Sub-pathway: deamido-NAD(+) from nicotinate D-ribonucleotide
Step 1 of 1: nicotinate-nucleotide adenylyltransferase (EC 2.7.7.18). Genes: nadD (FNZ56_05185, A0A516V457)
  nicotinate beta-D-ribonucleotide + ATP + H(+) = deamido-NAD(+) + diphosphate [RHEA:22860]

Sub-pathway: NAD(+) from deamido-NAD(+) (L-Gln route)
Step 1 of 1: NAD(+) synthase (glutamine-hydrolyzing) (EC 6.3.5.1). Genes: nadE (FNZ56_11885, A0A516V7N8)
  deamido-NAD(+) + L-glutamine + ATP + H2O = L-glutamate + AMP + diphosphate + NAD(+) + H(+) [RHEA:24384]
